Archaeal ribosomal proteins in Deferribacter desulfuricans SSM1

Genome GCF_000010985.1 (Deferribacterota); 1 of 33 orthologous groups present.

- Rpl7Ae, Ribosomal protein L7Ae (RNA K-turn-binding protein) (COG1358): DEFDS_RS12695 (WP_013008232.1, 194 aa)
Not found in this genome: RPP1A (COG2058), RPL13 (COG4352), RPL14A (COG2163), RPL15A (COG1632), RPL18A (COG1727), RPL19A (COG2147), RPL20A (COG2157), RPL21A (COG2139), RPL24A (COG2075), RPL30E (COG1911), RPL31A (COG2097), Rpl32e (COG1717), RPL34A (COG2174), Rpl35A (COG2451), RPL43A (COG1997), RPL37A (COG2126), RPL39 (COG2167), RPL40A (COG1552), RPL42A (COG1631), RPS3A (COG1890), RPS4A (COG1471), RPS6A (COG2125), RPS8A (COG2007), RPS17A (COG1383), RPS19A (COG2238), RPS24A (COG2004), RPS25 (COG4901), RPS26B (COG4830), RPS27ae (COG1998), RPS27A (COG2051), RPS28A (COG2053), RPS30 (COG4919)
